L-phenylalanine degradation in Penicillium subrubescens

Class: Amino-acid degradation. Proteins placed by automatic annotation (unreviewed entries).

Sub-pathway: acetoacetate and fumarate from L-phenylalanine
Step 3 of 6: 4-hydroxyphenylpyruvate dioxygenase (EC 1.13.11.27). Genes: PENSUB_9406 (A0A1Q5TDL6)
  3-(4-hydroxyphenyl)pyruvate + O2 = homogentisate + CO2 [RHEA:16189]
Step 6 of 6: fumarylacetoacetase (EC 3.7.1.2). Genes: PENSUB_9402 (A0A1Q5TDL0), PENSUB_2110 (A0A1Q5UIS4), PENSUB_5907 (A0A1Q5UQU3)
  4-fumarylacetoacetate + H2O = acetoacetate + fumarate + H(+) [RHEA:10244]

Not placed at a step:
Other members. Genes: PENSUB_9403 (A0A1Q5TDK7), PENSUB_5925 (A0A1Q5U4E0), PENSUB_553 (A0A1Q5UMS9), PENSUB_252 (A0A1Q5UNE1), PENSUB_3441 (A0A1Q5URE5)
